A KEGG organism pathway
Organism: Neisseria flavescens (Prokaryotes > Bacteria > Betaproteobacteria > Neisseria)
Derived from the reference map by orthology, which does not show that the pathway is active here.

## Reaction sequence 1
Step 1: Pantothenate => D-4'-Phosphopantothenate. ATP + Pantothenate <=> ADP + D-4'-Phosphopantothenate (R03018, EC 2.7.1.33). Catalysed by biotin---[acetyl-CoA-carboxylase] ligase / type III pantothenate kinase: FAH67_10735.
Step 2: D-4'-Phosphopantothenate => (R)-4'-Phosphopantothenoyl-L-cysteine. CTP + D-4'-Phosphopantothenate + L-Cysteine <=> CMP + Diphosphate + (R)-4'-Phosphopantothenoyl-L-cysteine (R04231, EC 6.3.2.5). Catalysed by phosphopantothenoylcysteine decarboxylase / phosphopantothenate---cysteine ligase: coaBC (FAH67_06690).
Step 3: (R)-4'-Phosphopantothenoyl-L-cysteine => Pantetheine 4'-phosphate. (R)-4'-Phosphopantothenoyl-L-cysteine <=> Pantetheine 4'-phosphate + CO2 (R03269, EC 4.1.1.36). Catalysed by phosphopantothenoylcysteine decarboxylase / phosphopantothenate---cysteine ligase: coaBC.
Step 4: Pantetheine 4'-phosphate <=> Dephospho-CoA. ATP + Pantetheine 4'-phosphate <=> Diphosphate + Dephospho-CoA (R03035, EC 2.7.7.3). Catalysed by pantetheine-phosphate adenylyltransferase: coaD (FAH67_08250).
Step 5: Dephospho-CoA => CoA. ATP + Dephospho-CoA <=> ADP + CoA (R00130, EC 2.7.1.24). Catalysed by dephospho-CoA kinase: FAH67_07875.

## Reaction sequence 2 (genes listed for only part of it)
Step 1: L-Valine <=> 3-Methyl-2-oxobutanoic acid. L-Valine + 2-Oxoglutarate <=> 3-Methyl-2-oxobutanoic acid + L-Glutamate (R01214, EC 2.6.1.42). Catalysed by branched-chain amino acid aminotransferase: ilvE (FAH67_00800).
Step 2: 3-Methyl-2-oxobutanoic acid => 2-Dehydropantoate. 5,10-Methylenetetrahydrofolate + 3-Methyl-2-oxobutanoic acid + H2O <=> Tetrahydrofolate + 2-Dehydropantoate (R01226, EC 2.1.2.11). Catalysed by 3-methyl-2-oxobutanoate hydroxymethyltransferase: panB (FAH67_05300).
Step 3: 2-Dehydropantoate <=> (R)-Pantoate. Reaction R02472. No gene is listed for this step.
Step 4: New starting compound: L-Aspartate => beta-Alanine. L-Aspartate <=> beta-Alanine + CO2 (R00489, EC 4.1.1.11). Catalysed by aspartate 1-decarboxylase: FAH67_04910.
Step 5: (R)-Pantoate + beta-Alanine => Pantothenate. ATP + (R)-Pantoate + beta-Alanine <=> AMP + Diphosphate + Pantothenate (R02473, EC 6.3.2.1). Catalysed by pantoate--beta-alanine ligase: FAH67_05295.

## Further reactions
* 3-Aminopropanal => beta-Alanine. 3-Aminopropanal + NAD+ + H2O <=> beta-Alanine + NADH + H+ (R00904, EC 1.2.1.3). Catalysed by aldehyde dehydrogenase (NAD+): FAH67_06180.
* CoA + Apo-[acyl-carrier protein] => Acyl-carrier protein + Adenosine 3',5'-bisphosphate. CoA + Apo-[acyl-carrier protein] <=> Adenosine 3',5'-bisphosphate + Acyl-carrier protein (R01625, EC 2.7.8.7, 2.7.8.-). Catalysed by holo-[acyl-carrier protein] synthase: FAH67_03925; 4'-phosphopantetheinyl transferase: FAH67_05730.
* Pyruvate => (S)-2-Acetolactate. (S)-2-Acetolactate + CO2 <=> 2 Pyruvate (R00226, EC 2.2.1.6). Catalysed by acetolactate synthase I/III small subunit: ilvN (FAH67_00530).
* (S)-2-Acetolactate => (R)-2,3-Dihydroxy-3-methylbutanoate. (R)-2,3-Dihydroxy-3-methylbutanoate + NADP+ <=> (S)-2-Acetolactate + NADPH + H+ (R04439, EC 1.1.1.86). Catalysed by ketol-acid reductoisomerase: ilvC (FAH67_00520).
* (R)-2,3-Dihydroxy-3-methylbutanoate => 3-Methyl-2-oxobutanoic acid. (R)-2,3-Dihydroxy-3-methylbutanoate <=> 3-Methyl-2-oxobutanoic acid + H2O (R04441, EC 4.2.1.9). Catalysed by dihydroxy-acid dehydratase: ilvD (FAH67_03195).
* Pantetheine => Pantetheine 4'-phosphate. ATP + Pantetheine <=> ADP + Pantetheine 4'-phosphate (R02971, EC 2.7.1.33). Catalysed by biotin---[acetyl-CoA-carboxylase] ligase / type III pantothenate kinase: FAH67_10735.
* N-((R)-Pantothenoyl)-L-cysteine => (R)-4'-Phosphopantothenoyl-L-cysteine. ATP + N-((R)-Pantothenoyl)-L-cysteine <=> ADP + (R)-4'-Phosphopantothenoyl-L-cysteine (R04391, EC 2.7.1.33). Catalysed by biotin---[acetyl-CoA-carboxylase] ligase / type III pantothenate kinase: FAH67_10735.

The pathway described above: Pantothenate and CoA biosynthesis - Neisseria flavescens
KEGG pathway nfv00770
Class: Metabolism > Metabolism of cofactors and vitamins

## Modules complete in this genome
* Coenzyme A biosynthesis, pantothenate => CoA (M00120)
